Receptor: LePRK1
Organism: Solanum lycopersicum

Ligands in cell-cell communication lists:
SlMMP1: listed by PlantPhoneDB; from orthologs
SlMMP2: listed by PlantPhoneDB; from orthologs